Organism: Desulfosporosinus lacus DSM 15449. Proteins placed by automatic annotation (unreviewed entries).

Member: glucose-1-phosphate adenylyltransferase (EC 2.7.7.27). Genes: glgC (SAMN02746098_02610, A0A1M5YP08)
  alpha-D-glucose 1-phosphate + ATP + H(+) = ADP-alpha-D-glucose + diphosphate [RHEA:12120]
Member: starch synthase (EC 2.4.1.21). Genes: glgA (SAMN02746098_02612, A0A1M5YQG2)
  [(1->4)-alpha-D-glucosyl](n) + ADP-alpha-D-glucose = [(1->4)-alpha-D-glucosyl](n+1) + ADP + H(+) [RHEA:18189]
Other members. Genes: glgB (SAMN02746098_02608, A0A1M5YNZ2)

Pathway: glycogen biosynthesis (glycan biosynthesis) in Desulfosporosinus lacus DSM 15449.
